Nucleotide excision repair - Streptomyces poriferorum
KEGG pathway spof03420
Organism: Streptomyces poriferorum (Prokaryotes > Bacteria > Actinomycetota > Streptomyces)
Genes are placed on KEGG's reference pathway by orthology. The organism may not use every step.
Class: Genetic Information Processing > Replication and repair

[Genes]
* mfd (P8A21_15380): (GenBank) transcription-repair coupling factor [K03723; EC 5.6.2.4]
* uvrA (P8A21_09185): (GenBank) excinuclease ABC subunit UvrA [K03701]
* P8A21_36565: excinuclease ABC subunit UvrA [K03701]
* uvrB (P8A21_09215): (GenBank) excinuclease ABC subunit UvrB [K03702]
* uvrC (P8A21_09160): (GenBank) excinuclease ABC subunit UvrC [K03703]
* P8A21_21615: ATP-dependent DNA helicase [K03657; EC 5.6.2.4]
* pcrA (P8A21_24545): (GenBank) DNA helicase PcrA [K03657; EC 5.6.2.4]
* P8A21_26590: ATP-dependent DNA helicase [K03657; EC 5.6.2.4]
* P8A21_26615: ATP-dependent DNA helicase UvrD2 [K03657; EC 5.6.2.4]
* polA (P8A21_09430): (GenBank) DNA polymerase I [K02335; EC 2.7.7.7]
* ligA (P8A21_28245): (GenBank) NAD-dependent DNA ligase LigA [K01972; EC 6.5.1.2]
* ligA (P8A21_34335): (GenBank) NAD-dependent DNA ligase LigA [K01972; EC 6.5.1.2]
* P8A21_22265: DEAD/DEAH box helicase [K10843; EC 5.6.2.4]
